Chlorophyll a biosynthesis I

Organism: Nicotiana attenuata
Source: Plant Reactome R-NAT-1119412

Inferred computationally, by protein orthology, from the curated rice pathway; names of forms and residue numbers follow that pathway's proteins.

Parent pathway: Cofactor biosyntheses

Steps:

Step 1. chlorophyllide a+phytyl-PP->chlorophyll a+diphosphate
Inputs: chlorophyllide a + phytyl-PP
Outputs: chlorophyll a + PPi
Compartment: plastid stroma
Catalyst: CHLG, chlorophyll synthetase activity (EC 2.5.1.62)
Where:
  phytyl-PP = (E)-3,7,11,15-tetramethylhexadec-2-en-1-yl diphosphate

Genes (1): CHLG